Organism: Roseovarius nubinhibens ISM. Proteins placed by automatic annotation (unreviewed entries).

Sub-pathway: GMP from guanine
Step 1 of 1: hypoxanthine phosphoribosyltransferase (EC 2.4.2.8); xanthine phosphoribosyltransferase (EC 2.4.2.22). Genes: gpt (ISM_14820, A3SNV8)
  IMP + diphosphate = hypoxanthine + 5-phospho-alpha-D-ribose 1-diphosphate [RHEA:17973]
  GMP + diphosphate = guanine + 5-phospho-alpha-D-ribose 1-diphosphate [RHEA:25424]
  XMP + diphosphate = xanthine + 5-phospho-alpha-D-ribose 1-diphosphate [RHEA:10800]

Pathway: GMP biosynthesis via salvage pathway (purine metabolism) in Roseovarius nubinhibens ISM.
